# Lipid metabolism > lipid degradation > sphingolipid degradation > ceramidase activities > alkaline ceramidase (TOD1)

Organism: Quercus lobata
Source: MapMan bin assignment (PLAZA 5.0)

Genes assigned to this bin (1):
- QL05p058242

Identifier: 5.7.5.2.3
Parent bin: Lipid metabolism > lipid degradation > sphingolipid degradation > ceramidase activities
